MapMan bin: Protein modification > glycosylation > N-linked glycosylation > complex N-glycan maturation > beta-1,3-galactosyltransferase
Species: Arabidopsis thaliana
Database: MapMan bin assignment (PLAZA 5.0)
Identifier: 18.1.1.6.9
Parent bin: Protein modification > glycosylation > N-linked glycosylation > complex N-glycan maturation

Genes assigned to this bin (1):
- GALT1 (galactosyltransferase1)
